Organism: Lingula anatina. Proteins placed by automatic annotation (unreviewed entries).

Sub-pathway: XMP from IMP
Step 1 of 1: IMP dehydrogenase (EC 1.1.1.205). Genes: LOC106182068 (A0A1S3KHP7), LOC106172585 (A0A2R2MSF8)
  IMP + NAD(+) + H2O = XMP + NADH + H(+) [RHEA:11708]

Pathway: XMP biosynthesis via de novo pathway (purine metabolism) in Lingula anatina.
